Organism: Homo sapiens

Predicted complexes listed under this subunit:
1. HOXB7, [this subunit] [hu.MAP3]

Subunit: HOXA7